Pyruvate metabolism in Segatella hominis
Subsystem of 2518605.3 (emmamglass/ProbioticsAndWomensHealth), a genome-scale metabolic model of Segatella hominis. It holds 11 reactions and 15 genes.
The model file names no subsystems; reactions are grouped by the subsystem or pathway that their identifiers have in BiGG, VMH, KEGG or MetaCyc, so a group may be only a fragment of its pathway.
The model names genes by KEGG entries, such as blab:EYS05_09110. These are probably homologs, not this organism's own genes.

1. (R)-S-Lactoylglutathione methylglyoxal-lyase (isomerizing), EC 4.4.1.5
   (R)-S-Lactoylglutathione <-> 2-Oxopropanal + GSH  (cytosol)
   Genes: blab:EYS05_09110 or nja:NSJP_1616

2. Glyoxalase Ii, EC 3.1.2.6
   H2O + (R)-S-Lactoylglutathione <-> D-Lactate + GSH + H+  (cytosol)
   Genes: cchv:BTM20_08840 or pit:PIN17_0304 or pku:AUO94_02710 or hsc:HVS_11320

3. Malate Dehydrogenase (Oxaloacetate Decarboxylating) (Nadp+), EC 1.1.1.40
   NADP + L-Malate <-> NADPH + CO2 + Pyruvate  (cytosol)
   Genes: poc:NCTC13071_01570

4. NTP:pyruvate O2-phosphotransferase, EC 2.7.1.40
   NTP + Pyruvate <-> NDP + Phosphoenolpyruvate + H+  (cytosol)
   Genes: poc:NCTC13071_01636

5. Ppdk, EC 2.7.9.1
   ATP + Phosphate + Pyruvate -> PPi + AMP + Phosphoenolpyruvate + 2 H+  (cytosol)
   Genes: pru:PRU_1512

6. Pyruvate Formate Lyase, EC 2.3.1.54
   CoA + Pyruvate <-> Acetyl-CoA + Formate  (cytosol)
   Genes: pdt:Prede_2033

7. Acetyl Adenylate:Coa Acetyltransferase, EC 6.2.1.1
   CoA + Acetyl adenylate <-> AMP + Acetyl-CoA + H+  (cytosol)
   Genes: pdt:Prede_0152 or rch:RUM_09930

8. Acetyl-CoA hydrolase, EC 3.1.2.1
   H2O + Acetyl-CoA -> CoA + Acetate + H+  (cytosol)
   Genes: lbi:LEPBI_I0851

9. ATP:acetate adenylyltransferase, EC 6.2.1.1
   ATP + Acetate -> Acetyl adenylate + PPi  (cytosol)
   Genes: pdt:Prede_0152 or rch:RUM_09930

10. ATP:pyruvate, water phosphotransferase, EC 2.7.9.2
   H2O + ATP + Pyruvate -> Phosphate + AMP + Phosphoenolpyruvate + 3 H+  (cytosol)
   Genes: tmt:Tmath_0195

11. L-Lactate Dehydrogenase (Ferricytochrome), EC 1.1.2.3
   L-Lactate + 2 Cytochrome c3+ <-> Pyruvate + 2 H+ + 2 Cytochrome c2+  (cytosol)
   Genes: spiu:SPICUR_03650

Genes: blab:EYS05_09110, nja:NSJP_1616, pdt:Prede_0152, rch:RUM_09930, poc:NCTC13071_01636, poc:NCTC13071_01570, cchv:BTM20_08840, pit:PIN17_0304, pku:AUO94_02710, hsc:HVS_11320, pru:PRU_1512, pdt:Prede_2033, lbi:LEPBI_I0851, tmt:Tmath_0195, spiu:SPICUR_03650